L-methionine biosynthesis via de novo pathway in Acidimicrobium ferrooxidans DSM 10331

Class: Amino-acid biosynthesis. Proteins placed by automatic annotation (unreviewed entries).

Sub-pathway: L-homoserine from L-aspartate
Step 1 of 3: aspartate kinase (EC 2.7.2.4). Genes: Afer_0111 (C7M1N2)
  L-aspartate + ATP = 4-phospho-L-aspartate + ADP [RHEA:23776]
Step 2 of 3: aspartate-semialdehyde dehydrogenase (EC 1.2.1.11). Genes: asd (Afer_0112, C7M1N3)
  L-aspartate 4-semialdehyde + phosphate + NADP(+) = 4-phospho-L-aspartate + NADPH + H(+) [RHEA:24284]
Step 3 of 3: homoserine dehydrogenase (EC 1.1.1.3). Genes: Afer_1813 (C7M179)
  L-homoserine + NAD(+) = L-aspartate 4-semialdehyde + NADH + H(+) [RHEA:15757]
  L-homoserine + NADP(+) = L-aspartate 4-semialdehyde + NADPH + H(+) [RHEA:15761]

Sub-pathway: L-methionine from L-homocysteine (MetH route)
Step 1 of 1: methionine synthase (EC 2.1.1.13). Genes: Afer_0723 (C7LY65)
  (6S)-5-methyl-5,6,7,8-tetrahydrofolate + L-homocysteine = (6S)-5,6,7,8-tetrahydrofolate + L-methionine [RHEA:11172]
